Pathway: Glycerolipid metabolism - Candidatus Riesia pediculischaeffi
KEGG pathway rped00561
Organism: Candidatus Riesia pediculischaeffi (Prokaryotes > Bacteria > Enterobacteria > Riesia)
Projected from a reference pathway through KEGG orthologs, so not all of it need apply to this organism.
Only part of this genome's gene assignments is listed here.
Class: Metabolism > Lipid metabolism

Reactions:
- Glycerol => sn-Glycerol 3-phosphate. ATP + Glycerol <=> ADP + sn-Glycerol 3-phosphate (R00847, EC 2.7.1.30). Catalysed by glycerol kinase: glpK (AOQ87_00960).
